Lipoprotein biosynthesis (diacylglyceryl transfer) in Bradyrhizobium australiense

Class: Protein modification. Proteins placed by automatic annotation (unreviewed entries).

Member: phosphatidylglycerol--prolipoprotein diacylglyceryl transferase (EC 2.5.1.145). Genes: lgt (HCN58_22565, A0A7Y4GV48)
  L-cysteinyl-[prolipoprotein] + a 1,2-diacyl-sn-glycero-3-phospho-(1'-sn-glycerol) = an S-1,2-diacyl-sn-glyceryl-L-cysteinyl-[prolipoprotein] + sn-glycerol 1-phosphate + H(+) [RHEA:56712]
